# Cytoskeleton organisation > actin and tubulin folding > post-CCT Tubulin folding pathway > TFC tubulin folding cofactors > cofactor (TFC-D)

Organism: Spirodela polyrhiza
Source: MapMan bin assignment (PLAZA 5.0)

Genes assigned to this bin (1):
- Spipo1G0087000

Identifier: 20.3.3.1.4
Parent bin: Cytoskeleton organisation > actin and tubulin folding > post-CCT Tubulin folding pathway > TFC tubulin folding cofactors
